superpathway of L-threonine biosynthesis

Organism: Cajanus Cajan
Source: PigeonpeaCyc enzyme list, placed on PMN pathways by enzyme name (computationally predicted pathway/genome database)

Identifier: THRESYN-PWY
Pathway class: L-threonine Biosynthesis
Sub-pathways: L-aspartate biosynthesis; L-threonine biosynthesis; L-homoserine biosynthesis
Evidence in the reference record: computational

Summary (from the reference record of this pathway):
In AraCyc: The gene(s) encoding for the enzymes involved in threonine biosynthesis in Arabidopsis thaliana and other plants have been cloned followed by subsequent enzyme purification and identification of their functions [PMID 009501134] [PMID 9636674] [PMID 10429206]. The computational assignments of enzymes and genes to the pathway remain to be validated. In the meantime, more information on curated enzymes from other species can be obtained by clicking on the unification link for this pathway in MetaCyc (see below).

Steps:
[L-aspartate biosynthesis]
1. oxaloacetate + L-glutamate <=> L-aspartate + 2-oxoglutarate (EC 2.6.1.1; ASPAMINOTRANS-RXN)
   enzyme: aspartate transaminase, encoded by CAJAN_19472.1, CAJAN_31892.1, CAJAN_30946.1, CAJAN_11087.1, CAJAN_32087.1, CAJAN_23419.1, CAJAN_15881.1
[L-homoserine biosynthesis]
2. L-aspartate + ATP => L-aspartyl-4-phosphate + ADP (EC 2.7.2.4; ASPARTATEKIN-RXN)
   enzyme: aspartate kinase, encoded by CAJAN_32653.1, CAJAN_02200.1, CAJAN_03180.1
3. L-aspartyl-4-phosphate + NADPH + H+ <=> L-aspartate 4-semialdehyde + phosphate + NADP+ (EC 1.2.1.11; ASPARTATE-SEMIALDEHYDE-DEHYDROGENASE-RXN)
   enzyme: aspartate-semialdehyde dehydrogenase, encoded by CAJAN_47191.1, CAJAN_15547.1
4. L-aspartate 4-semialdehyde + NAD(P)H + H+ => L-homoserine + NAD(P)+ (EC 1.1.1.3; HOMOSERDEHYDROG-RXN)
   enzyme: homoserine dehydrogenase, encoded by CAJAN_11032.1, CAJAN_02200.1, CAJAN_03180.1, CAJAN_03322.1
[L-threonine biosynthesis]
5. L-homoserine + ATP => H+ + O-phospho-L-homoserine + ADP (EC 2.7.1.39; HOMOSERKIN-RXN)
   enzyme: homoserine kinase, encoded by CAJAN_37706.1
6. O-phospho-L-homoserine + H2O => phosphate + L-threonine (EC 4.2.3.1; THRESYN-RXN)
   enzyme: threonine synthase, encoded by CAJAN_13401.1, CAJAN_03763.1

Genes (17): CAJAN_19472.1, CAJAN_31892.1, CAJAN_30946.1, CAJAN_11087.1, CAJAN_32087.1, CAJAN_23419.1, CAJAN_15881.1, CAJAN_32653.1, CAJAN_02200.1, CAJAN_03180.1, CAJAN_47191.1, CAJAN_15547.1, CAJAN_11032.1, CAJAN_03322.1, CAJAN_37706.1, CAJAN_13401.1, CAJAN_03763.1
